Organism: Intrasporangium chromatireducens Q5-1. Proteins placed by automatic annotation (unreviewed entries).

Sub-pathway: CoA from (R)-pantothenate
Step 1 of 5: pantothenate kinase (EC 2.7.1.33). Genes: coaA (N864_12755, W9GF87)
  (R)-pantothenate + ATP = (R)-4'-phosphopantothenate + ADP + H(+) [RHEA:16373]
Step 3 of 5: phosphopantothenoylcysteine decarboxylase (EC 4.1.1.36); phosphopantothenate--cysteine ligase (CTP) (EC 6.3.2.5). Genes: coaBC (N864_02365, W9GRB0)
  N-[(R)-4-phosphopantothenoyl]-L-cysteine + H(+) = (R)-4'-phosphopantetheine + CO2 [RHEA:16793]
  (R)-4'-phosphopantothenate + L-cysteine + CTP = N-[(R)-4-phosphopantothenoyl]-L-cysteine + CMP + diphosphate + H(+) [RHEA:19397]
Step 4 of 5: pantetheine-phosphate adenylyltransferase (EC 2.7.7.3). Genes: coaD (N864_05155, W9GJM3)
  (R)-4'-phosphopantetheine + ATP + H(+) = 3'-dephospho-CoA + diphosphate [RHEA:19801]
Step 5 of 5: dephospho-CoA kinase (EC 2.7.1.24). Genes: coaE (N864_13260, W9GT36)
  3'-dephospho-CoA + ATP = ADP + CoA + H(+) [RHEA:18245]

Pathway: coenzyme A biosynthesis (cofactor biosynthesis) in Intrasporangium chromatireducens Q5-1.
